One subsystem of Gut microbiome atlas model msp_1777, a genome-scale metabolic model of unclassified Lachnospiraceae (metagenomic species pangenome msp_1777): 10 reactions.
The model file names no subsystems; reactions are grouped by the subsystem or pathway that their identifiers have in BiGG, VMH, KEGG or MetaCyc, so a group may be only a fragment of its pathway.

reaction | equation | compartment | EC | gene rule | PMID
1-(5-Phospho-D-ribosyl)-ATP:pyrophosphate phosphoribosyl-transferase | ATP + PRPP -> PPi + Phosphoribosyl-ATP | cytosol | 2.4.2.17 | - | -
L-Histidine:beta-alanine ligase (AMP-forming) | ATP + beta-Alanine + L-Histidine -> PPi + AMP + Carnosine | cytosol | 6.3.2.11 | - | -
4-imidazolone-5-propanoate amidohydrolase | H2O + 4-Imidazolone-5-propanoate -> N-Formimino-L-glutamate | cytosol | 3.5.2.7 | - | -
5-Formiminotetrahydrofolate:L-glutamate N-formiminotransferase | L-Glutamate + 5-Formiminotetrahydrofolate <-> Tetrahydrofolate + N-Formimino-L-glutamate | cytosol | 2.1.2.5 | - | -
L-Histidinol-phosphate phosphohydrolase | H2O + L-histidinol-phosphate -> Phosphate + H+ + L-Histidinol | cytosol | 3.1.3.15 | - | -
5-Amino-2-oxopentanoate:2-oxoglutarate aminotransferase | 2-Oxoglutarate + L-histidinol-phosphate <-> L-Glutamate + imidazole acetol-phosphate | cytosol | 2.6.1.9 | - | -
N(pai)-Methyl-L-histidine:beta-alanine ligase (AMP-forming) | ATP + beta-Alanine + 1-Methylhistidine -> PPi + AMP + Anserine | cytosol | 3.4.13.20, 6.3.2.11 | - | -
Imidazole acetaldehyde:NAD+ oxidoreductase | H2O + NAD + Imidazole acetaldehyde -> NADH + 2 H+ + 4-Imidazoleacetate | cytosol | 1.2.1.3 | - | -
N-(5'-Phospho-D-ribosylformimino)-5-amino-1- | phosphoribosylformiminoaicar-phosphate <-> phosphoribulosylformimino-AICAR-phosphate | cytosol | 5.3.1.16 | - | -
Imidazole-glycerol-3-phosphate synthase | L-Glutamine + phosphoribulosylformimino-AICAR-phosphate -> L-Glutamate + H+ + D-erythro-imidazol-glycerol-phosphate + AICAR | cytosol | 2.4.2.-, 4.1.3.-, 4.3.2.10 | - | -

Subsystem: Histidine metabolism